Organism: Trochodendron aralioides
Source: MapMan bin assignment (PLAZA 5.0)

Sensor (1):
TAR629G1612

MRNA chaperone (4):
TAR376G0860, TAR381G0031, TAR628G0853, TAR625G1220

Protein kinase (4):
TAR626G1822, TAR627G0268, TAR629G3432, TAR624G0282

ICE-CBF acclimation transcriptional cascade (7):
TAR375G0117, TAR622G1318, TAR629G0028, TAR629G3440, TAR633G0392, TAR636G0513, TAR636G2445

MapMan bin: External stimuli response > temperature > cold response
Identifier: 26.4.3
Parent bin: External stimuli response > temperature
Child terms with annotated genes: External stimuli response > temperature > cold response > cold sensor (COLD1) (1); External stimuli response > temperature > cold response > cold-responsive mRNA chaperone (CSD) (4); External stimuli response > temperature > cold response > cold-responsive protein kinase (CRPK) (4); External stimuli response > temperature > cold response > ICE-CBF cold acclimation transcriptional cascade (7)
